Regulon: 473050 targets
Species: Arabidopsis lyrata
Database: PlantRegMap
Method: promoter scan with the factor's binding motif, no further support

Genes with the motif in their promoter (800):
311459, 311790, 311843, 312521, 312565, 312580, 312599, 313049, 313572, 313639, 313993, 314261, 314680, 314716, 314745, 314991, 316160, 316331, 316612, 316819, 317013, 317083, 317898, 318682, 318717,
319024, 319110, 319176, 319541, 319567, 320744, 322019, 322085, 322676, 323168, 323331, 323669, 323685, 323833, 324032, 324077, 324433, 324508, 324794, 324883, 326334, 326991, 327182, 327886, 328325,
328336, 330600, 330665, 330947, 331131, 332565, 332756, 333044, 333237, 333309, 333554, 333566, 333980, 334563, 334636, 335029, 335233, 335256, 335308, 336471, 336806, 336994, 337067, 337098, 337343,
337393, 337885, 338633, 338769, 339044, 339532, 339621, 339633, 339915, 340294, 340511, 341204, 341755, 341959, 342398, 342844, 344113, 344395, 344577, 344590, 345494, 345960, 346994, 347425, 347431,
347486, 347965, 348107, 348779, 349113, 349470, 349540, 349774, 350453, 351421, 351886, 353102, 353131, 353562, 354188, 355089, 355259, 356399, 356728, 358185, 358204, 358254, 358506, 358545, 359421,
359594, 359609, 359639, 470049, 470079, 470202, 470213, 470259, 470263, 470364, 470418, 470629, 470704, 471112, 471202, 471257, 471300, 471301, 471334, 471960, 472127, 472150, 472180, 472233, 472587,
472690, 472990, 473098, 473107, 473251, 473311, 473775, 473787, 473850, 473867, 473996, 474012, 474162, 474203, 474214, 474215, 474268, 474271, 474557, 474662, 474663, 474774, 474829, 474857, 474889,
475086, 475088, 475102, 475246, 475452, 475495, 475803, 475942, 475950, 476004, 476315, 476461, 476515, 476572, 476614, 476843, 477281, 477308, 477335, 477351, 477436, 477496, 477682, 477952, 477972,
478024, 478032, 478254, 478401, 478769, 478879, 478970, 479167, 479168, 479220, 479266, 479330, 479518, 479804, 479810, 479857, 479938, 479998, 480132, 480308, 480348, 480422, 480498, 480636, 480637,
480711, 480954, 481060, 481108, 481204, 481209, 481262, 481458, 481721, 481759, 481807, 481873, 482130, 482413, 482492, 482494, 482498, 482613, 482966, 483156, 483429, 483467, 483684, 484023, 484112,
484149, 484188, 484328, 484442, 484701, 484754, 484792, 484867, 484955, 484989, 485127, 485217, 485314, 485372, 485452, 485482, 485548, 485693, 486123, 486213, 486264, 486521, 486522, 486728, 486769,
486794, 486840, 486973, 487162, 487170, 487251, 487347, 487803, 488135, 488169, 488237, 488489, 488687, 488766, 488786, 488788, 488799, 489028, 489162, 489648, 489806, 489982, 490118, 490205, 490246,
490284, 490379, 490539, 490697, 490730, 490739, 490930, 490934, 491116, 491780, 491811, 492045, 492181, 492240, 492252, 492471, 492485, 492557, 492572, 492614, 492664, 492692, 492693, 492815, 492863,
492869, 492923, 492998, 493100, 493129, 493314, 493412, 493490, 493535, 493953, 493967, 494165, 494166, 494427, 494505, 494640, 494821, 494823, 495113, 495232, 495306, 495572, 495590, 495625, 495834,
495968, 496620, 496844, 496872, 496932, 497185, 497397, 497418, 497488, 497538, 887450, 887565, 887640, 887666, 887721, 887923, 887940, 888144, 888512, 888624, 888801, 888976, 889850, 889956, 890303,
890387, 891028, 891137, 891181, 891225, 891237, 891524, 891841, 891933, 892283, 892425, 892760, 893082, 893739, 893746, 894755, 894757, 895839, 895867, 896100, 897115, 897165, 897334, 897335, 897419,
897439, 897457, 897711, 898355, 898379, 898687, 898691, 899295, 899437, 899542, 899645, 899689, 900004, 900102, 900320, 900473, 900701, 900741, 900750, 900811, 900835, 900998, 901203, 901208, 901220,
901967, 902574, 902591, 902651, 903064, 903601, 904144, 905056, 905531, 906028, 906101, 906152, 906179, 906268, 906318, 906345, 906697, 907155, 907180, 907221, 907367, 907487, 907764, 908029, 909112,
909573, 910790, 910982, 911072, 911216, 911526, 911684, 911743, 912387, 912583, 912607, 912837, 912913, 913003, 913410, 913460, 913598, 913606, 913642, 913849, 913909, 914333, 914383, 914878, 914882,
915117, 915119, 915237, 915338, 915861, 915870, 915959, 916106, 916250, 916277, 916553, 916896, 916919, 917136, 917732, 917892, 918031, 918394, 918672, 919005, 919726, 919969, 920029, 920212, 920365,
920442, 920522, 920672, 920737, 920844, 920845, 920896, 921003, 921121, 921207, 921362, 921381, 921494, 921543, 921544, 921807, 921968, 922054, 922161, 922183, 922187, 922190, 922237, 922408, 922640,
922723, 922812, 923147, 923213, 923365, 923366, 923386, 923482, 923557, 923563, 923591, 923596, 923687, 923753, 923962, 924260, 924296, 924340, 924459, 924514, 924708, 924872, 924910, 924919, 925053,
925117, 925128, 925338, 925912, 926011, 926155, 926293, 926321, 926322, 926546, 926656, 926698, 926836, 926999, 927077, 927086, 927157, 927270, 927353, 927355, 927394, 927517, 927520, 927538, 927622,
927706, 927748, 927910, 928156, 928358, 928366, 928372, 928432, 929328, 929488, 929564, 929635, 929976, 929977, 930118, 930119, 930138, 930147, 930148, 930194, 930229, 930355, 930422, 930455, 930482,
930544, 930742, 930743, 930907, 930961, 931023, 931052, 931273, 931351, 931375, 931419, 931525, 931606, 932028, 932108, 932140, 932247, 932325, 932406, 932548, 932568, 932598, 932659, 932763, 932931,
932954, 932998, 933018, 933094, 933133, 933171, 933437, 933450, 933646, 933819, 933852, 934018, 934049, 934165, 934346, 934482, 934699, 934902, 935148, 935495, 935521, 935904, 935928, 936004, 936070,
936255, 936256, 936481, 936489, 936568, 936569, 936587, 936637, 936698, 936729, 936828, 936987, 937021, 937299, 937723, 937728, 937932, 938126, 938385, 938515, 938644, 938727, 938899, 938978, 939090,
939103, 939327, 939340, 939440, 939441, 939503, 939605, 939666, 939752, 939847, 939849, 939998, 940076, 940162, 940325, 940511, 940570, 940598, 940706, 940759, 940771, 941021, 941071, 941395, 941404,
941410, 941792, 941802, 941983, 942094, 942130, 942372, 942407, 942583, 942704, 942705, 942728, 942815, 942959, 942962, 943135, 943349, 943396, 943543, 943625, 943769, 943991, 943996, 944003, 944075,
944077, 944141, 944158, 944205, 944253, 944393, 944508, 944690, 944802, 944964, 944981, 945188, 945240, 945285, 945291, 945614, 945826, 946256, 946418, 946475, 946584, 946608, 946710, 947150, 947151,
947205, 947222, 947245, 947246, 947291, 947481, 947484, 947595, 947722, 947731, 947885, 947918, 948014, 948291, 948509, 948527, 948785, 948999, 949384, 949422, 949560, 949644, 949655, 949753, 949937,
950101, 950384, 950414, 950547, 950559, 950687, 950810, 950964, 950998, 951308, 951374, 951503, 951637, 951679, 951681, 951726, 951744, 951890, 951916, 951925, 952086, 952293, 952584, 952629, 952638
